L-methionine biosynthesis via salvage pathway in Roseospira goensis

Class: Amino-acid biosynthesis. Proteins placed by automatic annotation (unreviewed entries).

Sub-pathway: S-methyl-5-thio-alpha-D-ribose 1-phosphate from S-methyl-5'-thioadenosine (phosphorylase route)
Step 1 of 1: S-methyl-5'-thioadenosine phosphorylase (EC 2.4.2.28). Genes: mtnP (GGD88_003227, A0A7W6S225)
  S-methyl-5'-thioadenosine + phosphate = 5-(methylsulfanyl)-alpha-D-ribose 1-phosphate + adenine [RHEA:11852]

Sub-pathway: L-methionine from S-methyl-5-thio-alpha-D-ribose 1-phosphate
Step 1 of 6: S-methyl-5-thioribose-1-phosphate isomerase (EC 5.3.1.23). Genes: mtnA (GGD88_003228, A0A7W6S270)
  5-(methylsulfanyl)-alpha-D-ribose 1-phosphate = 5-(methylsulfanyl)-D-ribulose 1-phosphate [RHEA:19989]
  5-deoxy-alpha-D-ribose 1-phosphate = 5-deoxy-D-ribulose 1-phosphate [RHEA:61296]
